Organism: Streptomyces mimosae. Proteins placed by automatic annotation (unreviewed entries).

Member: thymidylate synthase (FAD) (EC 2.1.1.148). Genes: thyX (FH607_025095, A0A5N5ZYU9)
  dUMP + (6R)-5,10-methylene-5,6,7,8-tetrahydrofolate + NADPH + H(+) = dTMP + (6S)-5,6,7,8-tetrahydrofolate + NADP(+) [RHEA:29043]

Pathway: dTTP biosynthesis (pyrimidine metabolism) in Streptomyces mimosae.
